UDP-alpha-D-glucuronate biosynthesis in Linnemannia elongata AG-77

Class: Nucleotide-sugar biosynthesis. Proteins placed by automatic annotation (unreviewed entries).

Sub-pathway: UDP-alpha-D-glucuronate from UDP-alpha-D-glucose
Step 1 of 1: UDP-glucose 6-dehydrogenase (EC 1.1.1.22). Genes: K457DRAFT_140151 (A0A197JQS6), K457DRAFT_94496 (A0A197JXW0)
  UDP-alpha-D-glucose + 2 NAD(+) + H2O = UDP-alpha-D-glucuronate + 2 NADH + 3 H(+) [RHEA:23596]
